MapMan bin: Cell wall organisation > Casparian strip formation > regulatory protein (ESB1)
Species: Trochodendron aralioides
Database: MapMan bin assignment (PLAZA 5.0)
Identifier: 21.10.2
Parent bin: Cell wall organisation > Casparian strip formation

Genes assigned to this bin (4):
TAR157G0002, TAR633G1067, TAR369G0640, TAR157G0005
